# Thiamine metabolism - Brevundimonas intermedia
KEGG pathway bir00730
Organism: Brevundimonas intermedia (Prokaryotes > Bacteria > Alphaproteobacteria > Brevundimonas)
Derived from the reference map by orthology, which does not show that the pathway is active here.
Only part of this genome's gene assignments is listed here.
Class: Metabolism > Metabolism of cofactors and vitamins

[Thiamine biosynthesis, archaea, AIR (+ NAD+) => TMP/TPP (module M00896, partly present)]
1) Glycine + NAD+ => ADP-5-ethyl-4-methylthiazole-2-carboxylate. Reaction R12026.
2) ADP-5-ethyl-4-methylthiazole-2-carboxylate => 2-(2-Carboxy-4-methylthiazol-5-yl)ethyl phosphate. Reaction R10711.
3) New starting compound: Aminoimidazole ribotide => 4-Amino-2-methyl-5-(phosphooxymethyl)pyrimidine. Aminoimidazole ribotide + S-Adenosyl-L-methionine <=> 4-Amino-2-methyl-5-(phosphooxymethyl)pyrimidine + 5'-Deoxyadenosine + L-Methionine + Formate + CO (R03472, EC 4.1.99.17). Catalysed by phosphomethylpyrimidine synthase: thiC (ACETKC_15110).
4) 4-Amino-2-methyl-5-(phosphooxymethyl)pyrimidine => 4-Amino-5-hydroxymethyl-2-methylpyrimidine diphosphate. ATP + 4-Amino-2-methyl-5-(phosphooxymethyl)pyrimidine <=> ADP + 4-Amino-5-hydroxymethyl-2-methylpyrimidine diphosphate (R04509, EC 2.7.4.7). Catalysed by hydroxymethylpyrimidine/phosphomethylpyrimidine kinase: thiD (ACETKC_14935).
5) 4-Amino-5-hydroxymethyl-2-methylpyrimidine diphosphate + 2-(2-Carboxy-4-methylthiazol-5-yl)ethyl phosphate => Thiamin monophosphate. Reaction R10712.
6) Thiamin monophosphate => Thiamin diphosphate. ATP + Thiamin monophosphate <=> ADP + Thiamin diphosphate (R00617, EC 2.7.4.16). Catalysed by thiamine-monophosphate kinase: thiL (ACETKC_07980).

[Further reactions]
- Thiamin monophosphate => Thiamine. Thiamin monophosphate + H2O <=> Thiamine + Orthophosphate (R02135, EC 3.1.3.100). Catalysed by ribosome biogenesis GTPase / thiamine phosphate phosphatase: rsgA (ACETKC_08035).
- 4-Amino-5-hydroxymethyl-2-methylpyrimidine => 4-Amino-2-methyl-5-(phosphooxymethyl)pyrimidine. ATP + 4-Amino-5-hydroxymethyl-2-methylpyrimidine <=> ADP + 4-Amino-2-methyl-5-(phosphooxymethyl)pyrimidine (R03471, EC 2.7.1.49). Catalysed by hydroxymethylpyrimidine/phosphomethylpyrimidine kinase: thiD.
- Thiamin diphosphate => Thiamin monophosphate. Thiamin diphosphate + H2O <=> Thiamin monophosphate + Orthophosphate (R00615, EC 3.6.1.-). Catalysed by ribosome biogenesis GTPase / thiamine phosphate phosphatase: rsgA.
- D-Glyceraldehyde 3-phosphate + Pyruvate => 1-Deoxy-D-xylulose 5-phosphate. Pyruvate + D-Glyceraldehyde 3-phosphate <=> 1-Deoxy-D-xylulose 5-phosphate + CO2 (R05636, EC 2.2.1.7). Catalysed by 1-deoxy-D-xylulose-5-phosphate synthase: dxs (ACETKC_13130).
